L-valine degradation in Drosophila navojoa

Class: Amino-acid degradation. Proteins placed by automatic annotation (unreviewed entries).

Member: 3-hydroxyisobutyrate dehydrogenase (EC 1.1.1.31). Genes: AWZ03_005278 (A0A484BHQ9)
  3-hydroxy-2-methylpropanoate + NAD(+) = 2-methyl-3-oxopropanoate + NADH + H(+) [RHEA:17681]
Member: 3-hydroxyisobutyryl-CoA hydrolase (EC 3.1.2.4). Genes: AWZ03_002177 (A0A484BT37)
  3-hydroxy-2-methylpropanoyl-CoA + H2O = 3-hydroxy-2-methylpropanoate + CoA + H(+) [RHEA:20888]
